A KEGG organism pathway
Organism: Cellulomonas flavigena (Prokaryotes > Bacteria > Actinomycetota > Cellulomonas)
Genes are placed on KEGG's reference pathway by orthology. The organism may not use every step.

Reactions:
  Malonyl-[acp] methyl ester => 3-Ketoglutaryl-[acp] methyl ester. Malonyl-[acp] methyl ester + Malonyl-[acyl-carrier protein] <=> 3-Ketoglutaryl-[acp] methyl ester + CO2 + Acyl-carrier protein (R10115, EC 2.3.1.179). Catalysed by 3-oxoacyl-[acyl-carrier-protein] synthase II: Cfla_2153.
  3-Ketoglutaryl-[acp] methyl ester => 3-Hydroxyglutaryl-[acp] methyl ester. 3-Ketoglutaryl-[acp] methyl ester + NADPH + H+ <=> 3-Hydroxyglutaryl-[acp] methyl ester + NADP+ (R10116, EC 1.1.1.100). Catalysed by 3-oxoacyl-[acyl-carrier protein] reductase: Cfla_0237, Cfla_0550, Cfla_2938.
  Glutaryl-[acp] methyl ester => 3-Ketopimeloyl-[acp] methyl ester. Glutaryl-[acp] methyl ester + Malonyl-[acyl-carrier protein] <=> 3-Ketopimeloyl-[acp] methyl ester + CO2 + Acyl-carrier protein (R10119, EC 2.3.1.179). Catalysed by 3-oxoacyl-[acyl-carrier-protein] synthase II: Cfla_2153.
  3-Ketopimeloyl-[acp] methyl ester => 3-Hydroxypimeloyl-[acp] methyl ester. 3-Ketopimeloyl-[acp] methyl ester + NADPH + H+ <=> 3-Hydroxypimeloyl-[acp] methyl ester + NADP+ (R10120, EC 1.1.1.100). Catalysed by 3-oxoacyl-[acyl-carrier protein] reductase: Cfla_0237, Cfla_0550, Cfla_2938.
  Biotin => Biotinyl-5'-AMP. ATP + Biotin <=> Diphosphate + Biotinyl-5'-AMP (R01074, EC 6.3.4.15). Catalysed by BirA family transcriptional regulator, biotin operon repressor / biotin---[acetyl-CoA-carboxylase] ligase: Cfla_1042.
  Biotinyl-5'-AMP => Holo-[carboxylase]. Biotinyl-5'-AMP + Apo-[carboxylase] <=> AMP + Holo-[carboxylase] (R05145, EC 6.3.4.15). Catalysed by BirA family transcriptional regulator, biotin operon repressor / biotin---[acetyl-CoA-carboxylase] ligase: Cfla_1042.

The pathway described above: Biotin metabolism - Cellulomonas flavigena
KEGG pathway cfl00780
Class: Metabolism > Metabolism of cofactors and vitamins

Biotin (vitamin H or vitamin B7) is the essential cofactor of biotin-dependent carboxylases, such as pyruvate carboxylase and acetyl-CoA carboxylase. Mammals cannot synthesize biotin, while in bacteria, fungi, and plants it is synthesized from pimelate thioester through different pathways. In E. coli and many organisms, pimelate thioester is derived from malonyl-ACP. The pathway starts with the methylation to malonyl-ACP methyl ester, followed by the fatty acid chain elongation cycle to form pimeloyl-ACP methyl ester, which is then demethylated to form pimeloyl-ACP. Pimeloyl-ACP is converted to biotin through the final four steps in the biotin bicyclic ring assembly, which are conserved among biotin-producing organisms. In B. subtilis, biotin is derived from pimeloyl-ACP formed by oxidative cleavage of long-chain acyl-ACPs. Some bacteria synthesize biotin from pimeloyl-CoA derived from pimelate. Biotin is covalently attached to biotin-dependent carboxylase by biotin protein ligase, also known as holocarboxylase synthase in mammals, to form an active holocarboxylase. After degradation of the biotinylated carboxylase into biocytin, it is further degraded by biotinidase to release free biotin, which is recycled in holocarboxylase synthesis. Biotin is catabolized by beta-oxidation of the valeric acid side chain or oxidation of sulfur in the heterocyclic ring.
